Organism: Larus smithsonianus. Proteins placed by automatic annotation (unreviewed entries).

Member: cyclic pyranopterin monophosphate synthase (EC 4.6.1.17); GTP 3',8-cyclase (EC 4.1.99.22). Genes: Mocs1 (LARSMI_R00986, A0A852GQB8)
  (8S)-3',8-cyclo-7,8-dihydroguanosine 5'-triphosphate = cyclic pyranopterin phosphate + diphosphate [RHEA:49580]
  GTP + AH2 + S-adenosyl-L-methionine = (8S)-3',8-cyclo-7,8-dihydroguanosine 5'-triphosphate + 5'-deoxyadenosine + L-methionine + A + H(+) [RHEA:49576]
Other members. Genes: Mocs2 (LARSMI_R15121, A0A852H0G8)

Pathway: molybdopterin biosynthesis (cofactor biosynthesis) in Larus smithsonianus.
